Organism: Lotus japonicus
Source: MapMan bin assignment (MapMan store resource 543)

Genes assigned to this bin (1):
- lotjagi1g1v0059300

MapMan bin: Coenzyme metabolism > molybdenum cofactor biosynthesis > molybdenum ion insertion > bifunctional molybdopterin adenylyltransferase and molybdenumtransferase (CNX1)
Identifier: 7.1.3.1
Parent bin: Coenzyme metabolism > molybdenum cofactor biosynthesis > molybdenum ion insertion
